A KEGG organism pathway
Organism: Anaeromyxobacter oryzae (Prokaryotes > Bacteria > Myxococcota > Anaeromyxobacter)
The steps and any description are KEGG's general ones. This genome's genes are matched to them by orthology.

Reaction sequence 1
1) UMP <=> UDP. ATP + UMP <=> ADP + UDP (R00158, EC 2.7.4.22). Catalysed by uridylate kinase: pyrH (AMOR_28610).
2) UDP <=> UTP. ATP + UDP <=> ADP + UTP (R00156, EC 2.7.4.6). Catalysed by nucleoside-diphosphate kinase: ndk (AMOR_54830).
3) UTP => CTP. ATP + UTP + Ammonia <=> ADP + Orthophosphate + CTP (R00571, EC 6.3.4.2). Catalysed by CTP synthase: pyrG (AMOR_22840). Alternatively: ATP + UTP + L-Glutamine + H2O <=> ADP + Orthophosphate + CTP + L-Glutamate (R00573, EC 6.3.4.2). Catalysed by CTP synthase: pyrG.
4) CTP <=> CDP. ATP + CDP <=> ADP + CTP (R00570, EC 2.7.4.6). Catalysed by nucleoside-diphosphate kinase: ndk.

Reaction sequence 2
1) L-Glutamine => Carbamoyl phosphate. 2 ATP + L-Glutamine + HCO3- + H2O <=> 2 ADP + Orthophosphate + L-Glutamate + Carbamoyl phosphate (R00575, EC 6.3.5.5). Catalysed by carbamoyl-phosphate synthase large subunit: carB (AMOR_55990); carbamoyl-phosphate synthase small subunit: carA (AMOR_54700).
2) Carbamoyl phosphate => N-Carbamoyl-L-aspartate. Carbamoyl phosphate + L-Aspartate <=> Orthophosphate + N-Carbamoyl-L-aspartate (R01397, EC 2.1.3.2). Catalysed by aspartate carbamoyltransferase catalytic subunit: pyrB (AMOR_54680).
3) N-Carbamoyl-L-aspartate <=> (S)-Dihydroorotate. (S)-Dihydroorotate + H2O <=> N-Carbamoyl-L-aspartate (R01993, EC 3.5.2.3). Catalysed by dihydroorotase: pyrC (AMOR_54690).
4) (S)-Dihydroorotate <=> Orotate. (S)-Dihydroorotate + Fumarate <=> Orotate + Succinate (R01867, EC 1.3.98.1). Catalysed by dihydroorotate dehydrogenase (fumarate): AMOR_34260. Alternatively: (S)-Dihydroorotate + Quinone <=> Orotate + Hydroquinone (R01868, EC 1.3.5.2). Catalysed by dihydroorotate dehydrogenase: pyrD (AMOR_52020).
5) Orotate + 5-Phospho-alpha-D-ribose 1-diphosphate <=> Orotidine 5'-phosphate. Orotidine 5'-phosphate + Diphosphate <=> Orotate + 5-Phospho-alpha-D-ribose 1-diphosphate (R01870, EC 2.4.2.10). Catalysed by orotate phosphoribosyltransferase: pyrE (AMOR_14390).
6) Orotidine 5'-phosphate => UMP. Orotidine 5'-phosphate <=> UMP + CO2 (R00965, EC 4.1.1.23). Catalysed by orotidine-5'-phosphate decarboxylase: pyrF (AMOR_30740).

Reaction sequence 3
1) Uracil <=> 5,6-Dihydrouracil. 5,6-Dihydrouracil + NAD+ <=> Uracil + NADH + H+ (R00977, EC 1.3.1.1). Catalysed by dihydropyrimidine dehydrogenase (NAD+) subunit PreA: AMOR_14720.
2) 5,6-Dihydrouracil <=> 3-Ureidopropionate. 5,6-Dihydrouracil + H2O <=> 3-Ureidopropionate (R02269, EC 3.5.2.2). Catalysed by dihydropyrimidinase: dht (AMOR_14740).
3) 3-Ureidopropionate => beta-Alanine. 3-Ureidopropionate + H2O <=> beta-Alanine + CO2 + Ammonia (R00905, EC 3.5.1.6). Catalysed by beta-ureidopropionase / N-carbamoyl-L-amino-acid hydrolase: AMOR_14730.
4) New starting compound: Thymine <=> (R)-5,6-Dihydrothymine. (R)-5,6-Dihydrothymine + NAD+ <=> Thymine + NADH + H+ (R11026, EC 1.3.1.1). Catalysed by dihydropyrimidine dehydrogenase (NAD+) subunit PreA: AMOR_14720.
5) (R)-5,6-Dihydrothymine <=> (R)-3-Ureidoisobutyrate. (R)-5,6-Dihydrothymine + H2O <=> (R)-3-Ureidoisobutyrate (R03055, EC 3.5.2.2). Catalysed by dihydropyrimidinase: dht.
6) (R)-3-Ureidoisobutyrate => (R)-3-Amino-2-methylpropanoate. (R)-3-Ureidoisobutyrate + H2O <=> (R)-3-Amino-2-methylpropanoate + CO2 + Ammonia (R04666, EC 3.5.1.6). Catalysed by beta-ureidopropionase / N-carbamoyl-L-amino-acid hydrolase: AMOR_14730.

Reaction sequence 4 (genes listed for only part of it)
1) UDP => dUDP. dUDP + Thioredoxin disulfide + H2O <=> Thioredoxin + UDP (R02018, EC 1.17.4.1). Catalysed by ribonucleoside-diphosphate reductase alpha chain: nrdJ_1 (AMOR_07370), nrdJ_2 (AMOR_54630).
2) dUDP <=> dUTP. ATP + dUDP <=> ADP + dUTP (R02331, EC 2.7.4.6). Catalysed by nucleoside-diphosphate kinase: ndk.
3) dUTP => dUMP. dUTP + H2O <=> dUMP + Diphosphate (R02100, EC 3.6.1.23). Catalysed by dUTP diphosphatase: dut (AMOR_10190).
4) dUMP => dTMP. 5,10-Methylenetetrahydrofolate + dUMP + NADPH + H+ <=> Tetrahydrofolate + dTMP + NADP+ (R06613, EC 2.1.1.148). Catalysed by thymidylate synthase (FAD): thyX (AMOR_09700).
5) dTMP => dTDP. Reaction R02094. No gene is listed for this step.
6) dTDP <=> dTTP. ATP + dTDP <=> ADP + dTTP (R02093, EC 2.7.4.6). Catalysed by nucleoside-diphosphate kinase: ndk.

Reaction sequence 5
1) ADP => dADP. dADP + Thioredoxin disulfide + H2O <=> Thioredoxin + ADP (R02017, EC 1.17.4.1). Catalysed by ribonucleoside-diphosphate reductase alpha chain: nrdJ_1, nrdJ_2.
2) dADP => dATP. ATP + dADP <=> ADP + dATP (R01137, EC 2.7.4.6). Catalysed by nucleoside-diphosphate kinase: ndk.
3) New starting compound: GDP => dGDP. dGDP + Thioredoxin disulfide + H2O <=> GDP + Thioredoxin (R02019, EC 1.17.4.1). Catalysed by ribonucleoside-diphosphate reductase alpha chain: nrdJ_1, nrdJ_2.
4) dGDP => dGTP. ATP + dGDP <=> ADP + dGTP (R01857, EC 2.7.4.6). Catalysed by nucleoside-diphosphate kinase: ndk.
5) New starting compound: CDP => dCDP. dCDP + Thioredoxin disulfide + H2O <=> Thioredoxin + CDP (R02024, EC 1.17.4.1). Catalysed by ribonucleoside-diphosphate reductase alpha chain: nrdJ_1, nrdJ_2.
6) dCDP <=> dCTP. ATP + dCDP <=> ADP + dCTP (R02326, EC 2.7.4.6). Catalysed by nucleoside-diphosphate kinase: ndk.
7) New starting compound: UDP => dUDP. Reaction R02018 (nrdJ_1, nrdJ_2), as in step 1 of reaction sequence 4.
8) dUDP <=> dUTP. Reaction R02331 (ndk), as in step 2 of reaction sequence 4.

Further reactions
3-Oxopropanoate => 3-Hydroxypropanoate. 3-Hydroxypropanoate + NADP+ <=> 3-Oxopropanoate + NADPH + H+ (R09289, EC 1.1.1.-). Catalysed by 3-hydroxy acid dehydrogenase / malonic semialdehyde reductase: AMOR_10710.
Uracil => UMP. UMP + Diphosphate <=> Uracil + 5-Phospho-alpha-D-ribose 1-diphosphate (R00966, EC 2.4.2.9). Catalysed by uracil phosphoribosyltransferase: upp (AMOR_26560); pyrimidine operon attenuation protein / uracil phosphoribosyltransferase: pyrR (AMOR_54670).
UMP => Uridine. UMP + H2O <=> Uridine + Orthophosphate (R00963, EC 3.1.3.5). Catalysed by 5'/3'-nucleotidase: surE (AMOR_34120).
Uridine => UMP. ATP + Uridine <=> ADP + UMP (R00964, EC 2.7.1.48). Catalysed by uridine kinase: AMOR_16330.
Uracil <=> Pseudouridine 5'-phosphate. Uracil + D-Ribose 5-phosphate <=> Pseudouridine 5'-phosphate + H2O (R01055, EC 4.2.1.70). Catalysed by pseudouridylate synthase: psuG (AMOR_54490).
Uridine => UMP. UTP + Uridine <=> UDP + UMP (R00967). Catalysed by uridine kinase: AMOR_16330.
Uridine => UMP. GTP + Uridine <=> GDP + UMP (R00968, EC 2.7.1.48). Catalysed by uridine kinase: AMOR_16330.
Uridine => UMP. ITP + Uridine <=> IDP + UMP (R00970). Catalysed by uridine kinase: AMOR_16330.
Uridine <=> Uracil. Uridine + Orthophosphate <=> Uracil + alpha-D-Ribose 1-phosphate (R01876, EC 2.4.2.2). Catalysed by pyrimidine-nucleoside phosphorylase: AMOR_32630; purine/pyrimidine-nucleoside phosphorylase: AMOR_01310.
Uridine => UMP. dGTP + Uridine <=> dGDP + UMP (R01880). Catalysed by uridine kinase: AMOR_16330.
Uridine => UMP. dTTP + Uridine <=> dTDP + UMP (R02097). Catalysed by uridine kinase: AMOR_16330.
Uridine => UMP. dCTP + Uridine <=> dCDP + UMP (R02327). Catalysed by uridine kinase: AMOR_16330.
Uridine => UMP. dUTP + Uridine <=> dUDP + UMP (R02332). Catalysed by uridine kinase: AMOR_16330.
dUMP => Deoxyuridine. dUMP + H2O <=> Deoxyuridine + Orthophosphate (R02102, EC 3.1.3.5). Catalysed by 5'/3'-nucleotidase: surE.
Deoxyuridine <=> Uracil. Deoxyuridine + Orthophosphate <=> Uracil + 2-Deoxy-D-ribose 1-phosphate (R02484, EC 2.4.2.2). Catalysed by pyrimidine-nucleoside phosphorylase: AMOR_32630.
dTMP => Thymidine. dTMP + H2O <=> Thymidine + Orthophosphate (R01569, EC 3.1.3.5). Catalysed by 5'/3'-nucleotidase: surE.
Thymidine <=> Thymine + 2-Deoxy-D-ribose 1-phosphate. Thymidine + Orthophosphate <=> Thymine + 2-Deoxy-D-ribose 1-phosphate (R01570, EC 2.4.2.2). Catalysed by pyrimidine-nucleoside phosphorylase: AMOR_32630; purine/pyrimidine-nucleoside phosphorylase: AMOR_01310.
dTTP => dTMP. dTTP + H2O <=> dTMP + Diphosphate (R11323, EC 3.6.1.9, 3.6.1.-). Catalysed by nucleoside triphosphate diphosphatase: mazG (AMOR_48990); nucleoside triphosphate pyrophosphatase: AMOR_07570.
UTP => UMP. UTP + H2O <=> UMP + Diphosphate (R00662, EC 3.6.1.9, 3.6.1.-). Catalysed by nucleoside triphosphate diphosphatase: mazG; nucleoside triphosphate pyrophosphatase: AMOR_07570.
CTP => CMP. CTP + H2O <=> CMP + Diphosphate (R00515, EC 3.6.1.9, 3.6.1.-). Catalysed by nucleoside triphosphate diphosphatase: mazG; nucleoside triphosphate pyrophosphatase: AMOR_07570.
Cytosine <=> Cytidine. Cytidine + Orthophosphate <=> Cytosine + alpha-D-Ribose 1-phosphate (R02296, EC 2.4.2.2). Catalysed by pyrimidine-nucleoside phosphorylase: AMOR_32630; purine/pyrimidine-nucleoside phosphorylase: AMOR_01310.
Cytidine => CMP. ATP + Cytidine <=> ADP + CMP (R00513, EC 2.7.1.48). Catalysed by uridine kinase: AMOR_16330.
CMP => Cytidine. CMP + H2O <=> Cytidine + Orthophosphate (R00511, EC 3.1.3.5). Catalysed by 5'/3'-nucleotidase: surE.
Cytidine => CMP. UTP + Cytidine <=> UDP + CMP (R00516). Catalysed by uridine kinase: AMOR_16330.
CMP <=> CDP. ATP + CMP <=> ADP + CDP (R00512, EC 2.7.4.25). Catalysed by CMP/dCMP kinase: cmk (AMOR_53640).
dCMP => dUMP. dCMP + H2O <=> dUMP + Ammonia (R01663, EC 3.5.4.12). Catalysed by dCMP deaminase: comEB (AMOR_54000).
dCMP => Deoxycytidine. dCMP + H2O <=> Deoxycytidine + Orthophosphate (R01664, EC 3.1.3.5). Catalysed by 5'/3'-nucleotidase: surE.
dCMP <=> dCDP. ATP + dCMP <=> ADP + dCDP (R01665, EC 2.7.4.25). Catalysed by CMP/dCMP kinase: cmk.
2'-Deoxy-5-hydroxymethylcytidine-5'-diphosphate => 2'-Deoxy-5-hydroxymethylcytidine-5'-triphosphate. 2'-Deoxy-5-hydroxymethylcytidine-5'-diphosphate + ATP <=> 2'-Deoxy-5-hydroxymethylcytidine-5'-triphosphate + ADP (R00139, EC 2.7.4.6). Catalysed by nucleoside-diphosphate kinase: ndk.
Deoxycytidine => Deoxyuridine. Deoxycytidine + H2O <=> Deoxyuridine + Ammonia (R02485, EC 3.5.4.5). Catalysed by cytidine deaminase: AMOR_32660.
Cytidine => CMP. GTP + Cytidine <=> GDP + CMP (R00517, EC 2.7.1.48). Catalysed by uridine kinase: AMOR_16330.
Cytidine => CMP. dATP + Cytidine <=> dADP + CMP (R01548). Catalysed by uridine kinase: AMOR_16330.
Cytidine => Uridine. Cytidine + H2O <=> Uridine + Ammonia (R01878, EC 3.5.4.5). Catalysed by cytidine deaminase: AMOR_32660.
Cytidine => CMP. dGTP + Cytidine <=> dGDP + CMP (R02091). Catalysed by uridine kinase: AMOR_16330.
Cytidine => CMP. dCTP + Cytidine <=> dCDP + CMP (R02371). Catalysed by uridine kinase: AMOR_16330.
Cytidine => CMP. dUTP + Cytidine <=> dUDP + CMP (R02372). Catalysed by uridine kinase: AMOR_16330.
2',3'-Cyclic UMP => 3'-UMP. 2',3'-Cyclic UMP + H2O <=> 3'-UMP (R03538, EC 3.1.4.16). Catalysed by 2',3'-cyclic-nucleotide 2'-phosphodiesterase: AMOR_38070.
3'-UMP => Uridine. 3'-UMP + H2O <=> Uridine + Orthophosphate (R01877, EC 3.1.3.6). Catalysed by 5'/3'-nucleotidase: surE.
2',3'-Cyclic CMP => 3'-CMP. 2',3'-Cyclic CMP + H2O <=> 3'-CMP (R03929, EC 3.1.4.16). Catalysed by 2',3'-cyclic-nucleotide 2'-phosphodiesterase: AMOR_38070.
3'-CMP => Cytidine. 3'-CMP + H2O <=> Cytidine + Orthophosphate (R02370, EC 3.1.3.6). Catalysed by 5'/3'-nucleotidase: surE.

The pathway described above: Pyrimidine metabolism - Anaeromyxobacter oryzae
KEGG pathway aory00240
Class: Metabolism > Nucleotide metabolism

Modules complete in this genome
Pyrimidine ribonucleotide biosynthesis, UMP => UDP/UTP,CDP/CTP (M00052)
